A KEGG organism pathway
Organism: Sulfurisphaera ohwakuensis (Prokaryotes > Archaea > Thermoproteota > Sulfurisphaera)
The steps and any description are KEGG's general ones. This genome's genes are matched to them by orthology.

Reaction sequence 1 (genes listed for only part of it):
1) 5-Phospho-alpha-D-ribose 1-diphosphate <=> 1-(5-Phospho-D-ribosyl)-ATP. 1-(5-Phospho-D-ribosyl)-ATP + Diphosphate <=> ATP + 5-Phospho-alpha-D-ribose 1-diphosphate (R01071, EC 2.4.2.17). Catalysed by ATP phosphoribosyltransferase: D1869_08210.
2) 1-(5-Phospho-D-ribosyl)-ATP => Phosphoribosyl-AMP. 1-(5-Phospho-D-ribosyl)-ATP + H2O <=> Phosphoribosyl-AMP + Diphosphate (R04035, EC 3.6.1.31). Catalysed by phosphoribosyl-ATP pyrophosphohydrolase: hisE (D1869_08235).
3) Phosphoribosyl-AMP => 5-(5-Phospho-D-ribosylaminoformimino)-1-(5-phosphoribosyl)-imidazole-4-carboxamide. Phosphoribosyl-AMP + H2O <=> 5-(5-Phospho-D-ribosylaminoformimino)-1-(5-phosphoribosyl)-imidazole-4-carboxamide (R04037, EC 3.5.4.19). Catalysed by phosphoribosyl-AMP cyclohydrolase: hisI (D1869_08245).
4) 5-(5-Phospho-D-ribosylaminoformimino)-1-(5-phosphoribosyl)-imidazole-4-carboxamide <=> N-(5'-Phospho-D-1'-ribulosylformimino)-5-amino-1-(5''-phospho-D-ribosyl)-4-imidazolecarboxamide (R04640, EC 5.3.1.16). Catalysed by phosphoribosylformimino-5-aminoimidazole carboxamide ribotide isomerase: D1869_08215.
5) N-(5'-Phospho-D-1'-ribulosylformimino)-5-amino-1-(5''-phospho-D-ribosyl)-4-imidazolecarboxamide => D-erythro-1-(Imidazol-4-yl)glycerol 3-phosphate. N-(5'-Phospho-D-1'-ribulosylformimino)-5-amino-1-(5''-phospho-D-ribosyl)-4-imidazolecarboxamide + L-Glutamine <=> D-erythro-1-(Imidazol-4-yl)glycerol 3-phosphate + 1-(5'-Phosphoribosyl)-5-amino-4-imidazolecarboxamide + L-Glutamate (R04558, EC 4.3.2.10). Catalysed by imidazole glycerol-phosphate synthase subunit HisF: hisF (D1869_08225); imidazole glycerol-phosphate synthase subunit HisH: hisH (D1869_08240).
6) D-erythro-1-(Imidazol-4-yl)glycerol 3-phosphate => 3-(Imidazol-4-yl)-2-oxopropyl phosphate. Reaction R03457. No gene is listed for this step.
7) 3-(Imidazol-4-yl)-2-oxopropyl phosphate <=> L-Histidinol phosphate. L-Histidinol phosphate + 2-Oxoglutarate <=> 3-(Imidazol-4-yl)-2-oxopropyl phosphate + L-Glutamate (R03243, EC 2.6.1.9). Catalysed by histidinol-phosphate aminotransferase: hisC (D1869_08205).
8) L-Histidinol phosphate => L-Histidinol. Reaction R03013. No gene is listed for this step.
9) L-Histidinol => L-Histidinal. L-Histidinol + NAD+ <=> L-Histidinal + NADH + H+ (R03012, EC 1.1.1.23). Catalysed by histidinol dehydrogenase: hisD (D1869_08230).
10) L-Histidinal => L-Histidine. L-Histidinal + H2O + NAD+ <=> L-Histidine + NADH + H+ (R01163, EC 1.1.1.23). Catalysed by histidinol dehydrogenase: hisD.

Name of this pathway: Histidine metabolism - Sulfurisphaera ohwakuensis
KEGG pathway soh00340
Class: Metabolism > Amino acid metabolism
